MapMan bin: Coenzyme metabolism > iron-sulfur cluster assembly machinery > mitochondrial ISC system > assembly phase > cysteine desulfurase (NFS1)
Species: Magnolia biondii
Database: MapMan bin assignment (PLAZA 5.0)
Identifier: 7.11.2.1.1
Parent bin: Coenzyme metabolism > iron-sulfur cluster assembly machinery > mitochondrial ISC system > assembly phase

Genes assigned to this bin (2):
- MBI11_g19461_MAGBIO
- MBI11_g39360_MAGBIO
